Archaella in Pyrodictium delaneyi Su06

Genome GCF_001412615.1 (Crenarchaeota); 4 of 14 orthologous groups present.

- ArlA, Archaellin (archaeal flagellin) ArlA/FlaB (COG1681): Pyrde_RS06060 (WP_088171764.1, 210 aa)
- ArlJ, Archaellum membrane component ArlJ/FlaJ (COG1955): Pyrde_RS03730 (WP_197272734.1, 709 aa), Pyrde_RS03955 (WP_055408398.1, 281 aa), Pyrde_RS05905 (WP_082419511.1, 620 aa), Pyrde_RS06100 (WP_055409093.1, 550 aa)
- ArlH, Archaellum ATP-binding component ArlH/FlaH (COG2874): Pyrde_RS06090 (WP_055409091.1, 242 aa)
- AbfR1, Transcriptional regulator of archaellar biosynthesis/biofilm formation AfbR (COG3355): Pyrde_RS05410 (WP_231656691.1, 138 aa), Pyrde_RS05920 (WP_055409035.1, 81 aa), Pyrde_RS10385 (WP_180385529.1, 136 aa)
Not found in this genome: ArlD (COG3351), ArlC (COG3352), ArlF (COG3353), ArlG (COG3354), ArnR (COG4742), ArlK (COG6082), ArlX (COG6090), CheF (COG2469), EarA (COG3373), TbsP (COG6084)
